D-glucarate degradation in Asticcacaulis excentricus CB 48

Class: Carbohydrate acid metabolism. Proteins placed by automatic annotation (unreviewed entries).

Sub-pathway: 2,5-dioxopentanoate from D-glucarate
Step 2 of 2: 5-dehydro-4-deoxyglucarate dehydratase (EC 4.2.1.41). Genes: Astex_3668 (E8RVE9)
  5-dehydro-4-deoxy-D-glucarate + H(+) = 2,5-dioxopentanoate + CO2 + H2O [RHEA:24608]
